Organism: Segatella salivae DSM 15606. Proteins placed by automatic annotation (unreviewed entries).

Sub-pathway: 1,4-dihydroxy-2-naphthoate from chorismate
Step 2 of 7: 2-succinyl-5-enolpyruvyl-6-hydroxy-3-cyclohexene-1-carboxylic-acid synthase (EC 2.2.1.9). Genes: menD (HMPREF9420_0265, E6ML98)
  isochorismate + 2-oxoglutarate + H(+) = 5-enolpyruvoyl-6-hydroxy-2-succinyl-cyclohex-3-ene-1-carboxylate + CO2 [RHEA:25593]
Step 6 of 7: 1,4-dihydroxy-2-naphthoyl-CoA synthase (EC 4.1.3.36). Genes: menB (HMPREF9420_0264, E6ML97)
  2-succinylbenzoyl-CoA + H(+) = 1,4-dihydroxy-2-naphthoyl-CoA + H2O [RHEA:26562]

Pathway: 1,4-dihydroxy-2-naphthoate biosynthesis (quinol/quinone metabolism) in Segatella salivae DSM 15606.
